Pathway: C5-Branched dibasic acid metabolism - Yokenella regensburgei
KEGG pathway yre00660
Organism: Yokenella regensburgei (Prokaryotes > Bacteria > Enterobacteria > Yokenella)
Derived from the reference map by orthology, which does not show that the pathway is active here.
Class: Metabolism > Carbohydrate metabolism

## Isoleucine biosynthesis, pyruvate => 2-oxobutanoate (module M00535, partly present)
(1) Pyruvate => (R)-2-Methylmalate. Reaction R07399. No gene is listed for this step.
(2) (R)-2-Methylmalate <=> 2-Methylmaleate. (R)-2-Methylmalate <=> 2-Methylmaleate + H2O (R03896, EC 4.2.1.35). Catalysed by 3-isopropylmalate/(R)-2-methylmalate dehydratase large subunit: leuC (HEC60_21550); 3-isopropylmalate/(R)-2-methylmalate dehydratase small subunit: leuD (HEC60_21545).
(3) 2-Methylmaleate <=> D-erythro-3-Methylmalate. 2-Methylmaleate + H2O <=> D-erythro-3-Methylmalate (R03898, EC 4.2.1.35). Catalysed by 3-isopropylmalate/(R)-2-methylmalate dehydratase large subunit: leuC; 3-isopropylmalate/(R)-2-methylmalate dehydratase small subunit: leuD.
(4) D-erythro-3-Methylmalate <=> 2-Oxobutanoate. 2-Oxobutanoate + CO2 + NADH + H+ <=> D-erythro-3-Methylmalate + NAD+ (R00994, EC 1.1.1.85). Catalysed by 3-isopropylmalate dehydrogenase: leuB (HEC60_21555).

## Further reactions
Pyruvate => (S)-2-Acetolactate. (S)-2-Acetolactate + CO2 <=> 2 Pyruvate (R00226, EC 2.2.1.6). Catalysed by acetolactate synthase I/II/III large subunit: HEC60_14170, ilvB (HEC60_17700), HEC60_18610, ilvI (HEC60_21575); acetolactate synthase I/III small subunit: ilvN (HEC60_17695), ilvN (HEC60_21580); acetolactate synthase II small subunit: ilvM (HEC60_18615).
L-threo-3-Methylaspartate <=> L-Glutamate (R00262, EC 5.4.99.1). Catalysed by methylaspartate mutase sigma subunit: HEC60_20880; methylaspartate mutase epsilon subunit: HEC60_20890.
Itaconate <=> Itaconyl-CoA. ATP + Itaconate + CoA <=> ADP + Orthophosphate + Itaconyl-CoA (R02404, EC 6.2.1.5). Catalysed by succinyl-CoA synthetase alpha subunit: sucD (HEC60_00765); succinyl-CoA synthetase beta subunit: sucC (HEC60_00760).
L-threo-3-Methylaspartate => Mesaconate. L-threo-3-Methylaspartate <=> Mesaconate + Ammonia (R03696, EC 4.3.1.2). Catalysed by methylaspartate ammonia-lyase: HEC60_20895.
